Organism: Lactuca sativa
Source: MapMan bin assignment (PLAZA 5.0)

Subgroup 1 (5):
Lsat_1_v5_gn_6_96520, Lsat_1_v5_gn_3_106960, Lsat_1_v5_gn_6_112121, Lsat_1_v5_gn_9_83280, Lsat_1_v5_gn_4_125900

Glucuronoxylan (3):
Lsat_1_v5_gn_1_64481, Lsat_1_v5_gn_2_99340, Lsat_1_v5_gn_6_44241

MapMan bin: Cell wall organisation > hemicellulose > xylan > biosynthesis > glucuronosyltransferase activities
Identifier: 21.2.2.1.2
Parent bin: Cell wall organisation > hemicellulose > xylan > biosynthesis
Child terms with annotated genes: Cell wall organisation > hemicellulose > xylan > biosynthesis > glucuronosyltransferase activities > glucuronosyltransferase (GUX) (5); Cell wall organisation > hemicellulose > xylan > biosynthesis > glucuronosyltransferase activities > glucuronoxylan glucuronosyltransferase (IRX7) (3)
